Isoleucine, leucine, valine biosynthesis in Mogibacterium diversum CCUG 47132

Genome GCF_002998925.1 (Clostridia); 3 of 11 orthologous groups present.

- LeuA, Isopropylmalate synthase (COG0119; EC 2.3.3.13): C5Q96_RS07845 (WP_106057823.1, 461 aa)
  3-methyl-2-oxobutanoate + acetyl-CoA + H2O = (2S)-2-isopropylmalate + CoA + H(+)
- AspB, Alanine aminotransferase (COG0436; EC 2.6.1.2): C5Q96_RS00035 (WP_106056007.1, 396 aa), C5Q96_RS04700 (WP_106057253.1, 396 aa), C5Q96_RS05605 (WP_106057422.1, 400 aa)
  L-alanine + 2-oxoglutarate = pyruvate + L-glutamate
- TyrB, Aromatic amino acid transferase (COG1448; EC 2.6.1.57): C5Q96_RS00430 (WP_106056153.1, 628 aa)
  an aromatic L-alpha-amino acid + 2-oxoglutarate = an aromatic oxo-acid + L-glutamate
Not found in this genome: IlvA (COG1171), IlvB (COG0028), IlvH (COG0440), IlvC (COG0059), IlvD (COG0129), LeuC (COG0065), LeuD (COG0066), IlvE (COG0115)
